MapMan bin: Redox homeostasis > chloroplast redox homeostasis > F-type thioredoxin
Species: Cyanidioschyzon merolae
Database: MapMan bin assignment (Mercator4 X4, Ensembl Plants 39)
Identifier: 10.5.4
Parent bin: Redox homeostasis > chloroplast redox homeostasis

Genes assigned to this bin (1):
- CYME_CMN279C (similar to thioredoxin f)
